A KEGG organism pathway
Organism: Thermodesulfovibrio obliviosus (Prokaryotes > Bacteria > Nitrospirota > Thermodesulfovibrio)
Genes are placed on KEGG's reference pathway by orthology. The organism may not use every step.
Only part of this genome's gene assignments is listed here.

## Interactions and regulation (reference wiring, genes placed by orthology)
* lpxA activates KDO2-lipid A.

## Genes
* lpxA (V4D31_04095): UDP-N-acetylglucosamine acyltransferase [K00677; EC 2.3.1.129]
* V4D31_06925: N-acetylmuramoyl-L-alanine amidase [K01448; EC 3.5.1.28]
* V4D31_06275: L,D-transpeptidase family protein [K19236]

This pathway is Cationic antimicrobial peptide (CAMP) resistance - Thermodesulfovibrio obliviosus.
KEGG pathway tob01503
Class: Human Diseases > Drug resistance: antimicrobial
